7,8-dihydroneopterin triphosphate biosynthesis in Rufibacter hautae

Class: Cofactor biosynthesis. Proteins placed by automatic annotation (unreviewed entries).

Sub-pathway: 7,8-dihydroneopterin triphosphate from GTP
Step 1 of 1: GTP cyclohydrolase I (EC 3.5.4.16). Genes: folE (FOA19_18350, A0A5B6T876)
  GTP + H2O = 7,8-dihydroneopterin 3'-triphosphate + formate + H(+) [RHEA:17473]
